Organism: Oscillochloris trichoides DG-6. Proteins placed by automatic annotation (unreviewed entries).

Member: ferredoxin:protochlorophyllide reductase (ATP-dependent) (EC 1.3.7.7). Genes: bchB (OSCT_1365, E1IDG4), bchL (OSCT_1367, E1IDG6)
  chlorophyllide a + oxidized 2[4Fe-4S]-[ferredoxin] + 2 ADP + 2 phosphate = protochlorophyllide a + reduced 2[4Fe-4S]-[ferredoxin] + 2 ATP + 2 H2O [RHEA:28202]

Pathway: bacteriochlorophyll biosynthesis (light-independent) (porphyrin-containing compound metabolism) in Oscillochloris trichoides DG-6.
